Taurine and hypotaurine metabolism - Gasterosteus aculeatus (three-spined stickleback)
KEGG pathway gat00430
Organism: Gasterosteus aculeatus (three-spined stickleback) (Eukaryotes > Animals > Fishes > other Teleostei)
Genes are placed on KEGG's reference pathway by orthology. The organism may not use every step.
Class: Metabolism > Metabolism of other amino acids

Reactions:
* L-Cysteine => 3-Sulfino-L-alanine. L-Cysteine + Oxygen <=> 3-Sulfino-L-alanine (R00893, EC 1.13.11.20). Catalysed by cysteine dioxygenase: cdo1 (120830485).
* L-Cysteate => Taurine. L-Cysteate <=> Taurine + CO2 (R01682, EC 4.1.1.15, 4.1.1.29). Catalysed by glutamate decarboxylase: 120833981, 120816140, gad2 (120811484), 120815608; sulfinoalanine decarboxylase / aspartate 1-decarboxylase: csad (120829444), 120829724.
* Taurine => 5-L-Glutamyl-taurine. (5-L-Glutamyl)-peptide + Taurine <=> Peptide + 5-L-Glutamyl-taurine (R01687, EC 2.3.2.2). Catalysed by gamma-glutamyltranspeptidase / glutathione hydrolase: 120829676, 120823824; gamma-glutamyltranspeptidase / glutathione hydrolase / leukotriene-C4 hydrolase: ggt1b (120832114), ggt5b (120832115), ggt1a (120830649), ggt5a (120830651).
* Taurine => Taurocholate. Choloyl-CoA + Taurine <=> CoA + Taurocholate (R03720, EC 2.3.1.65). Catalysed by bile acid-CoA:amino acid N-acyltransferase: 120835251.
* 3-Sulfino-L-alanine => Hypotaurine. 3-Sulfino-L-alanine <=> Hypotaurine + CO2 (R02466, EC 4.1.1.15, 4.1.1.29). Catalysed by glutamate decarboxylase: 120833981, 120816140, gad2, 120815608; sulfinoalanine decarboxylase / aspartate 1-decarboxylase: csad, 120829724.
* Hypotaurine => Taurine. Hypotaurine + NADPH + H+ + Oxygen <=> Taurine + NADP+ + H2O (R12959, EC 1.8.1.-). Catalysed by dimethylaniline monooxygenase (N-oxide forming) / hypotaurine monooxygenase: 120824153, 120824154, 120824155.
* Cysteamine => Hypotaurine. Cysteamine + Oxygen <=> Hypotaurine (R02467, EC 1.13.11.19). Catalysed by cysteamine dioxygenase: adoa (120819585), 120820282.

Compounds on the reference map, across all species:
Pyruvate; Acetyl-CoA; L-Glutamate; 2-Oxoglutarate; Acetate; L-Alanine; Acetaldehyde; Sulfite; L-Cysteine; Acetyl phosphate; Taurine; L-Cysteate; Hypotaurine; Sulfoacetaldehyde; 3-Sulfino-L-alanine; Cysteamine; Taurocyamine; N-Phosphotaurocyamine; Taurocholate; 2-Hydroxyethanesulfonate; 5-L-Glutamyl-taurine; Aminoacetaldehyde; Sulfoacetate; Sulfoacetyl-CoA

Related pathways:
* Cysteine and methionine metabolism; Glutathione metabolism; Pyruvate metabolism; Sulfur metabolism
